Organism: Streptomyces olivochromogenes. Proteins placed by automatic annotation (unreviewed entries).

Member. Genes: hypF (SO3561_00904, A0A250V5H5)
  C-terminal L-cysteinyl-[HypE protein] + carbamoyl phosphate + ATP + H2O = C-terminal S-carboxamide-L-cysteinyl-[HypE protein] + AMP + phosphate + diphosphate + H(+) [RHEA:55636]

Pathway: [NiFe] hydrogenase maturation (protein modification) in Streptomyces olivochromogenes.
